Carbohydrate metabolism > nucleotide sugar biosynthesis > UDP-N-acetylglucosamine biosynthesis > de novo biosynthesis
Chenopodium quinoa, MapMan bin assignment (MapMan store resource 546)

Identifier: 3.13.9.1
Parent bin: Carbohydrate metabolism > nucleotide sugar biosynthesis > UDP-N-acetylglucosamine biosynthesis
Child terms with annotated genes: Carbohydrate metabolism > nucleotide sugar biosynthesis > UDP-N-acetylglucosamine biosynthesis > de novo biosynthesis > glutamine:fructose-6-phosphate amidotransferase (2); Carbohydrate metabolism > nucleotide sugar biosynthesis > UDP-N-acetylglucosamine biosynthesis > de novo biosynthesis > glucosamine 6-phosphate N-acetyltransferase (2); Carbohydrate metabolism > nucleotide sugar biosynthesis > UDP-N-acetylglucosamine biosynthesis > de novo biosynthesis > N-acetylglucosamine-phosphate mutase (3); Carbohydrate metabolism > nucleotide sugar biosynthesis > UDP-N-acetylglucosamine biosynthesis > de novo biosynthesis > UDP-N-acetylglucosamine pyrophosphorylase (2)

Carbohydrate metabolism > nucleotide sugar biosynthesis > UDP-N-acetylglucosamine biosynthesis > de novo biosynthesis > glutamine:fructose-6-phosphate amidotransferase (2):
aur62009420-ra, aur62023098-ra

Carbohydrate metabolism > nucleotide sugar biosynthesis > UDP-N-acetylglucosamine biosynthesis > de novo biosynthesis > glucosamine 6-phosphate N-acetyltransferase (2):
- aur62006182-ra
- aur62028517-ra

Carbohydrate metabolism > nucleotide sugar biosynthesis > UDP-N-acetylglucosamine biosynthesis > de novo biosynthesis > N-acetylglucosamine-phosphate mutase (3):
aur62001104-ra, aur62007230-ra, aur62018770-ra

Carbohydrate metabolism > nucleotide sugar biosynthesis > UDP-N-acetylglucosamine biosynthesis > de novo biosynthesis > UDP-N-acetylglucosamine pyrophosphorylase (2):
aur62006193-ra, aur62037029-ra
